Folate biosynthesis in Sediminicoccus rosea KRV36

Genome GCF_023243115.1 (Alphaproteobacteria); 6 of 9 orthologous groups present.

- FolE, GTP cyclohydrolase I (COG0302; EC 3.5.4.16): LHU95_RS09335 (WP_248711091.1, 236 aa), LHU95_RS22300 (WP_248709152.1, 213 aa)
- FolB, Dihydroneopterin aldolase (COG1539; EC 4.1.2.25): LHU95_RS12795 (WP_248707347.1, 127 aa)
- FolK, 7,8-dihydro-6-hydroxymethylpterin-pyrophosphokinase (COG0801; EC 2.7.6.3): LHU95_RS17940 (WP_248708316.1, 163 aa)
- FolP, Dihydropteroate synthase (COG0294; EC 2.5.1.15): LHU95_RS19160 (WP_248708553.1, 321 aa)
- FolC, Folylpolyglutamate synthase/Dihydrofolate synthase (COG0285; EC 6.3.2.12;EC 6.3.2.17): LHU95_RS23035 (WP_248709290.1, 422 aa)
- FolA, Dihydrofolate reductase (COG0262; EC 1.5.1.3): LHU95_RS20335 (WP_248708778.1, 172 aa)
Not found in this genome: FolE2 (COG1469), NIF3 (COG0327), PhoA (COG1785)
